UDP-alpha-D-glucuronate biosynthesis in Hymenobacter rigui

Class: Nucleotide-sugar biosynthesis. Proteins placed by automatic annotation (unreviewed entries).

Sub-pathway: UDP-alpha-D-glucuronate from UDP-alpha-D-glucose
Step 1 of 1: UDP-glucose 6-dehydrogenase (EC 1.1.1.22). Genes: EI291_11840 (A0A3R9P487)
  UDP-alpha-D-glucose + 2 NAD(+) + H2O = UDP-alpha-D-glucuronate + 2 NADH + 3 H(+) [RHEA:23596]
